Organism: Bacillus licheniformis DSM 13 = ATCC 14580. Proteins placed by automatic annotation (unreviewed entries).

Sub-pathway: CDP-diacylglycerol from sn-glycerol 3-phosphate
Step 3 of 3: phosphatidate cytidylyltransferase (EC 2.7.7.41). Genes: cdsA (BL01238, Q65JJ4)
  a 1,2-diacyl-sn-glycero-3-phosphate + CTP + H(+) = a CDP-1,2-diacyl-sn-glycerol + diphosphate [RHEA:16229]

Pathway: CDP-diacylglycerol biosynthesis (phospholipid metabolism) in Bacillus licheniformis DSM 13 = ATCC 14580.
